ecMitoYeast_batch (mitoYeast-GEM): Endocytosis
Organism: Saccharomyces cerevisiae S288C
24 reactions and 2 genes.

1. PI 4-P 5-kinase (1-16:0, 2-16:1), nucleus (No1)
   ATP [nucleus] + 1-phosphatidyl-1D-myo-inositol 4-phosphate (1-16:0, 2-16:1) [nucleus] + 0.00015525 holo_prot_P38994 [cytoplasm] -> ADP [nucleus] + H+ [nucleus] + 1-phosphatidyl-1D-myo-inositol 4,5-bisphosphate (1-16:0, 2-16:1) [nucleus]
   Genes: MSS4 [YDR208W]

2. PI 4-P 5-kinase (1-16:1, 2-16:1), nucleus (No1)
   ATP [nucleus] + 1-phosphatidyl-1D-myo-inositol 4-phosphate (1-16:1, 2-16:1) [nucleus] + 0.00015525 holo_prot_P38994 [cytoplasm] -> ADP [nucleus] + H+ [nucleus] + 1-phosphatidyl-1D-myo-inositol 4,5-bisphosphate (1-16:1, 2-16:1) [nucleus]
   Genes: MSS4 [YDR208W]

3. PI 4-P 5-kinase (1-18:0, 2-16:1), nucleus (No1)
   ATP [nucleus] + 1-phosphatidyl-1D-myo-inositol 4-phosphate (1-18:0, 2-16:1) [nucleus] + 0.00015525 holo_prot_P38994 [cytoplasm] -> ADP [nucleus] + H+ [nucleus] + 1-phosphatidyl-1D-myo-inositol 4,5-bisphosphate (1-18:0, 2-16:1) [nucleus]
   Genes: MSS4 [YDR208W]

4. PI 4-P 5-kinase (1-18:1, 2-16:1), nucleus (No1)
   ATP [nucleus] + 1-phosphatidyl-1D-myo-inositol 4-phosphate (1-18:1, 2-16:1) [nucleus] + 0.00015525 holo_prot_P38994 [cytoplasm] -> ADP [nucleus] + H+ [nucleus] + 1-phosphatidyl-1D-myo-inositol 4,5-bisphosphate (1-18:1, 2-16:1) [nucleus]
   Genes: MSS4 [YDR208W]

5. PI 4-P 5-kinase (1-16:0, 2-18:1), nucleus (No1)
   ATP [nucleus] + 1-phosphatidyl-1D-myo-inositol 4-phosphate (1-16:0, 2-18:1) [nucleus] + 0.00015525 holo_prot_P38994 [cytoplasm] -> ADP [nucleus] + H+ [nucleus] + 1-phosphatidyl-1D-myo-inositol 4,5-bisphosphate (1-16:0, 2-18:1) [nucleus]
   Genes: MSS4 [YDR208W]

6. PI 4-P 5-kinase (1-16:1, 2-18:1), nucleus (No1)
   ATP [nucleus] + 1-phosphatidyl-1D-myo-inositol 4-phosphate (1-16:1, 2-18:1) [nucleus] + 0.00015525 holo_prot_P38994 [cytoplasm] -> ADP [nucleus] + H+ [nucleus] + 1-phosphatidyl-1D-myo-inositol 4,5-bisphosphate (1-16:1, 2-18:1) [nucleus]
   Genes: MSS4 [YDR208W]

7. PI 4-P 5-kinase (1-18:0, 2-18:1), nucleus (No1)
   ATP [nucleus] + 1-phosphatidyl-1D-myo-inositol 4-phosphate (1-18:0, 2-18:1) [nucleus] + 0.00015525 holo_prot_P38994 [cytoplasm] -> ADP [nucleus] + H+ [nucleus] + 1-phosphatidyl-1D-myo-inositol 4,5-bisphosphate (1-18:0, 2-18:1) [nucleus]
   Genes: MSS4 [YDR208W]

8. PI 4-P 5-kinase (1-18:1, 2-18:1), nucleus (No1)
   ATP [nucleus] + 1-phosphatidyl-1D-myo-inositol 4-phosphate (1-18:1, 2-18:1) [nucleus] + 0.00015525 holo_prot_P38994 [cytoplasm] -> ADP [nucleus] + H+ [nucleus] + 1-phosphatidyl-1D-myo-inositol 4,5-bisphosphate (1-18:1, 2-18:1) [nucleus]
   Genes: MSS4 [YDR208W]

9. PI 4-P 5-kinase (1-16:0, 2-16:1), cell envelope (No1)
   ATP [cell envelope] + 1-phosphatidyl-1D-myo-inositol 4-phosphate (1-16:0, 2-16:1) [cell envelope] + 0.00015525 holo_prot_P38994 [cytoplasm] -> H+ [cell envelope] + ADP [cell envelope] + 1-phosphatidyl-1D-myo-inositol 4,5-bisphosphate (1-16:0, 2-16:1) [cell envelope]
   Genes: MSS4 [YDR208W]

10. PI 4-P 5-kinase (1-16:1, 2-16:1), cell envelope (No1)
   ATP [cell envelope] + 1-phosphatidyl-1D-myo-inositol 4-phosphate (1-16:1, 2-16:1) [cell envelope] + 0.00015525 holo_prot_P38994 [cytoplasm] -> H+ [cell envelope] + ADP [cell envelope] + 1-phosphatidyl-1D-myo-inositol 4,5-bisphosphate (1-16:1, 2-16:1) [cell envelope]
   Genes: MSS4 [YDR208W]

11. PI 4-P 5-kinase (1-18:0, 2-16:1), cell envelope (No1)
   ATP [cell envelope] + 1-phosphatidyl-1D-myo-inositol 4-phosphate (1-18:0, 2-16:1) [cell envelope] + 0.00015525 holo_prot_P38994 [cytoplasm] -> H+ [cell envelope] + ADP [cell envelope] + 1-phosphatidyl-1D-myo-inositol 4,5-bisphosphate (1-18:0, 2-16:1) [cell envelope]
   Genes: MSS4 [YDR208W]

12. PI 4-P 5-kinase (1-18:1, 2-16:1), cell envelope (No1)
   ATP [cell envelope] + 1-phosphatidyl-1D-myo-inositol 4-phosphate (1-18:1, 2-16:1) [cell envelope] + 0.00015525 holo_prot_P38994 [cytoplasm] -> H+ [cell envelope] + ADP [cell envelope] + 1-phosphatidyl-1D-myo-inositol 4,5-bisphosphate (1-18:1, 2-16:1) [cell envelope]
   Genes: MSS4 [YDR208W]

13. PI 4-P 5-kinase (1-16:0, 2-18:1), cell envelope (No1)
   ATP [cell envelope] + 1-phosphatidyl-1D-myo-inositol 4-phosphate (1-16:0, 2-18:1) [cell envelope] + 0.00015525 holo_prot_P38994 [cytoplasm] -> H+ [cell envelope] + ADP [cell envelope] + 1-phosphatidyl-1D-myo-inositol 4,5-bisphosphate (1-16:0, 2-18:1) [cell envelope]
   Genes: MSS4 [YDR208W]

14. PI 4-P 5-kinase (1-16:1, 2-18:1), cell envelope (No1)
   ATP [cell envelope] + 1-phosphatidyl-1D-myo-inositol 4-phosphate (1-16:1, 2-18:1) [cell envelope] + 0.00015525 holo_prot_P38994 [cytoplasm] -> H+ [cell envelope] + ADP [cell envelope] + 1-phosphatidyl-1D-myo-inositol 4,5-bisphosphate (1-16:1, 2-18:1) [cell envelope]
   Genes: MSS4 [YDR208W]

15. PI 4-P 5-kinase (1-18:0, 2-18:1), cell envelope (No1)
   ATP [cell envelope] + 1-phosphatidyl-1D-myo-inositol 4-phosphate (1-18:0, 2-18:1) [cell envelope] + 0.00015525 holo_prot_P38994 [cytoplasm] -> H+ [cell envelope] + ADP [cell envelope] + 1-phosphatidyl-1D-myo-inositol 4,5-bisphosphate (1-18:0, 2-18:1) [cell envelope]
   Genes: MSS4 [YDR208W]

16. PI 4-P 5-kinase (1-18:1, 2-18:1), cell envelope (No1)
   ATP [cell envelope] + 1-phosphatidyl-1D-myo-inositol 4-phosphate (1-18:1, 2-18:1) [cell envelope] + 0.00015525 holo_prot_P38994 [cytoplasm] -> H+ [cell envelope] + ADP [cell envelope] + 1-phosphatidyl-1D-myo-inositol 4,5-bisphosphate (1-18:1, 2-18:1) [cell envelope]
   Genes: MSS4 [YDR208W]

17. PC phospholipase D (1-16:0, 2-16:1), cell envelope (No1)
   phosphatidylcholine (1-16:0, 2-16:1) [cell envelope] + H2O [cell envelope] + 0.00029869 holo_prot_P36126 [cytoplasm] -> choline [cell envelope] + H+ [cell envelope] + phosphatidate (1-16:0, 2-16:1) [cell envelope]
   Genes: SPO14 [YKR031C]

18. PC phospholipase D (1-16:1, 2-16:1), cell envelope (No1)
   H2O [cell envelope] + phosphatidylcholine (1-16:1, 2-16:1) [cell envelope] + 0.00029869 holo_prot_P36126 [cytoplasm] -> choline [cell envelope] + H+ [cell envelope] + phosphatidate (1-16:1, 2-16:1) [cell envelope]
   Genes: SPO14 [YKR031C]

19. PC phospholipase D (1-18:0, 2-16:1), cell envelope (No1)
   H2O [cell envelope] + phosphatidylcholine (1-18:0, 2-16:1) [cell envelope] + 0.00029869 holo_prot_P36126 [cytoplasm] -> choline [cell envelope] + H+ [cell envelope] + phosphatidate (1-18:0, 2-16:1) [cell envelope]
   Genes: SPO14 [YKR031C]

20. PC phospholipase D (1-18:1, 2-16:1), cell envelope (No1)
   H2O [cell envelope] + phosphatidylcholine (1-18:1, 2-16:1) [cell envelope] + 0.00029869 holo_prot_P36126 [cytoplasm] -> choline [cell envelope] + H+ [cell envelope] + phosphatidate (1-18:1, 2-16:1) [cell envelope]
   Genes: SPO14 [YKR031C]

21. PC phospholipase D (1-16:0, 2-18:1), cell envelope (No1)
   H2O [cell envelope] + phosphatidylcholine (1-16:0, 2-18:1) [cell envelope] + 0.00029869 holo_prot_P36126 [cytoplasm] -> choline [cell envelope] + H+ [cell envelope] + phosphatidate (1-16:0, 2-18:1) [cell envelope]
   Genes: SPO14 [YKR031C]

22. PC phospholipase D (1-16:1, 2-18:1), cell envelope (No1)
   H2O [cell envelope] + phosphatidylcholine (1-16:1, 2-18:1) [cell envelope] + 0.00029869 holo_prot_P36126 [cytoplasm] -> choline [cell envelope] + H+ [cell envelope] + phosphatidate (1-16:1, 2-18:1) [cell envelope]
   Genes: SPO14 [YKR031C]

23. PC phospholipase D (1-18:0, 2-18:1), cell envelope (No1)
   H2O [cell envelope] + phosphatidylcholine (1-18:0, 2-18:1) [cell envelope] + 0.00029869 holo_prot_P36126 [cytoplasm] -> choline [cell envelope] + H+ [cell envelope] + phosphatidate (1-18:0, 2-18:1) [cell envelope]
   Genes: SPO14 [YKR031C]

24. PC phospholipase D (1-18:1, 2-18:1), cell envelope (No1)
   H2O [cell envelope] + phosphatidylcholine (1-18:1, 2-18:1) [cell envelope] + 0.00029869 holo_prot_P36126 [cytoplasm] -> choline [cell envelope] + H+ [cell envelope] + phosphatidate (1-18:1, 2-18:1) [cell envelope]
   Genes: SPO14 [YKR031C]